Organism: Coleophoma crateriformis. Proteins placed by automatic annotation (unreviewed entries).

Other members. Genes: BP5796_05958 (A0A3D8RVV3), BP5796_05468 (A0A3D8S3M5)

Pathway: protein neddylation (protein modification) in Coleophoma crateriformis.
